Oxidative phosphorylation in Roseivivax lentus

Class: Energy metabolism. Proteins placed by automatic annotation (unreviewed entries).

Member: cytochrome-c oxidase (EC 7.1.1.9). Genes: SAMN05421759_102611 (A0A1N7LDM0), SAMN05421759_105106 (A0A1N7MR12)
  4 Fe(II)-[cytochrome c] + O2 + 8 H(+)(in) = 4 Fe(III)-[cytochrome c] + 2 H2O + 4 H(+)(out) [RHEA:11436]
Other members. Genes: SAMN05421759_105103 (A0A1N7MRR7)
